A KEGG organism pathway
Organism: Caballeronia cordobensis (Prokaryotes > Bacteria > Betaproteobacteria > Caballeronia)
The steps and any description are KEGG's general ones. This genome's genes are matched to them by orthology.

[Interactions and regulation (reference wiring, genes placed by orthology)]
iscS activates BRPE67_BCDS14960 [TST].
iscS activates BRPE67_ACDS18710 [tusA].
BRPE67_ACDS16290 [moaD] binds BRPE67_ACDS01890 [moeB]/BRPE67_DCDS04300 [moeB].
BRPE67_ACDS16290 [moaD] activates moaE.
iscS activates BRPE67_ACDS01890 [moeB]/BRPE67_DCDS04300 [moeB].

[Genes]
iscS (BRPE67_CCDS09340): cysteine desulfurase [K04487; EC 2.8.1.7]
iscS (BRPE67_ACDS17020): cysteine desulfurase [K04487; EC 2.8.1.7]
BRPE67_BCDS14960: 3-mercaptopyruvate sulfurtransferase [K01011; EC 2.8.1.1, 2.8.1.2]
BRPE67_ACDS18710: SirA-like protein [K04085; EC 2.8.1.-]
mnmA (BRPE67_ACDS03380): tRNA-specific 2-thiouridylase MnmA [K00566; EC 2.8.1.13]
moaE (BRPE67_ACDS16280): molybdopterin biosynthesis MoaE protein [K03635; EC 2.8.1.12]
moaA (BRPE67_ACDS19810): cyclic pyranopterin monophosphate synthase [K03639; EC 4.1.99.22]
BRPE67_ACDS16290: molybdopterin converting factor [K03636]
BRPE67_ACDS01890: HesA/MoeB/ThiF family protein [K21029; EC 2.7.7.80]
BRPE67_DCDS04300: putative membrane protein [K21029; EC 2.7.7.80]
moaC (BRPE67_ACDS04510): cyclic pyranopterin monophosphate synthase accessory protein [K03637; EC 4.6.1.17]
BRPE67_ACDS20180: molybdenum cofactor biosynthesis protein [K03831; EC 2.7.7.75]
BRPE67_ACDS24670: sulfur transfer protein [K03154]

This pathway is Sulfur relay system - Caballeronia cordobensis.
KEGG pathway bue04122
Class: Genetic Information Processing > Folding, sorting and degradation

Ubiquitin and ubiquitin-like proteins (Ubls) are signalling messengers that control many cellular functions, such as cell proliferation, apoptosis, and DNA repair. It is suggested that Ub-protein modification evolved from prokaryotic sulfurtransfer systems. Molybdenum cofactor (Moco) and thiamin are sulfur-containing cofactors whose biosynthesis includes a key sulfur transfer step that uses unique sulfur carrier proteins, MoaD and ThiS. Ubiquitin, MoaD, and ThiS are all structurally related proteins whose C-termini are activated through adenylation by homologous E1-like enzymes. s2T biosynthesis may share similar chemistry with Moco and thiamin synthesis. In Saccharomyces cerevisiae, Urm1 and Uba4 function as part of a ubl protein conjugation system, though they have sequence homology to bacterial sulfur-transfer enzymes and the ability to function in sulfur transfer.
